One carbon pool by folate - Kwoniella botswanensis
KEGG pathway kbo00670
Organism: Kwoniella botswanensis (Eukaryotes > Fungi > Basidiomycetes > Tremellomycetes)
Genes are placed on KEGG's reference pathway by orthology. The organism may not use every step.
Only part of this genome's gene assignments is listed here.
Class: Metabolism > Metabolism of cofactors and vitamins

Methionine degradation (module M00035, partly present)
1. L-Methionine => S-Adenosyl-L-methionine. Orthophosphate + Diphosphate + S-Adenosyl-L-methionine <=> ATP + L-Methionine + H2O (R00177, EC 2.5.1.6). Catalysed by S-adenosylmethionine synthetase: L199_002537 (90013524), L199_008397 (90019381).
2. S-Adenosyl-L-methionine => S-Adenosyl-L-homocysteine. Reaction R04858.
3. S-Adenosyl-L-homocysteine => L-Homocysteine. S-Adenosyl-L-homocysteine + H2O <=> Adenosine + L-Homocysteine (R00192, EC 3.13.2.1). Catalysed by adenosylhomocysteinase: L199_007335 (90018319).
4. L-Serine + L-Homocysteine => L-Cystathionine. L-Serine + L-Homocysteine <=> L-Cystathionine + H2O (R01290, EC 4.2.1.22). Catalysed by cystathionine beta-synthase: L199_001419 (90012406).

Further reactions
  Tetrahydrofolate <=> 5,10-Methylenetetrahydrofolate. 5,10-Methylenetetrahydrofolate + Glycine + H2O <=> Tetrahydrofolate + L-Serine (R00945, EC 2.1.2.1). Catalysed by glycine hydroxymethyltransferase: L199_007447 (90018431).
  Tetrahydrofolate <=> 5,10-Methylenetetrahydrofolate. [Protein]-S8-aminomethyldihydrolipoyllysine + Tetrahydrofolate <=> Dihydrolipoylprotein + 5,10-Methylenetetrahydrofolate + Ammonia (R04125, EC 2.1.2.10). Catalysed by glycine cleavage system T protein (aminomethyltransferase): L199_000516 (90011503).
  5,10-Methylenetetrahydrofolate => 5-Methyltetrahydrofolate. 5-Methyltetrahydrofolate + NADP+ <=> 5,10-Methylenetetrahydrofolate + NADPH + H+ (R01224, EC 1.5.1.53). Catalysed by methylenetetrahydrofolate reductase (NADPH): L199_001312 (90012299), L199_005500 (90016484).
  5,10-Methenyltetrahydrofolate => Folinic acid. Folinic acid <=> 5,10-Methenyltetrahydrofolate + H2O (R02300, EC 2.1.2.10). Catalysed by glycine cleavage system T protein (aminomethyltransferase): L199_000516.
  5,10-Methenyltetrahydrofolate => Tetrahydrofolate. 5'-Phosphoribosylglycinamide + 5,10-Methenyltetrahydrofolate + H2O <=> 5'-Phosphoribosyl-N-formylglycinamide + Tetrahydrofolate (R04326, EC 2.1.2.2). Catalysed by phosphoribosylglycinamide formyltransferase: L199_000497 (90011484).
  10-Formyltetrahydrofolate <=> Tetrahydrofolate. 10-Formyltetrahydrofolate + 5'-Phosphoribosylglycinamide <=> Tetrahydrofolate + 5'-Phosphoribosyl-N-formylglycinamide (R04325, EC 2.1.2.2). Catalysed by phosphoribosylglycinamide formyltransferase: L199_000497.
  10-Formyltetrahydrofolate <=> Tetrahydrofolate. 10-Formyltetrahydrofolate + 1-(5'-Phosphoribosyl)-5-amino-4-imidazolecarboxamide <=> Tetrahydrofolate + 1-(5'-Phosphoribosyl)-5-formamido-4-imidazolecarboxamide (R04560, EC 2.1.2.3). Catalysed by phosphoribosylaminoimidazolecarboxamide formyltransferase / IMP cyclohydrolase: L199_001231 (90012218).
  L-Homocysteine => L-Methionine. S-Methyl-L-methionine + L-Homocysteine <=> 2 L-Methionine (R11063, EC 2.1.1.10). Catalysed by homocysteine S-methyltransferase: L199_007665 (90018649).

Other genes on the map
  L199_007211 (90018195): dihydrolipoyl dehydrogenase [K00382; EC 1.8.1.4]
